Organism: Aspergillus wentii DTO 134E9. Proteins placed by automatic annotation (unreviewed entries).

Sub-pathway: L-glutamate 5-semialdehyde from L-glutamate
Step 2 of 2: glutamate-5-semialdehyde dehydrogenase (EC 1.2.1.41). Genes: ASPWEDRAFT_118049 (A0A1L9RA67)
  L-glutamate 5-semialdehyde + phosphate + NADP(+) = L-glutamyl 5-phosphate + NADPH + H(+) [RHEA:19541]

Sub-pathway: L-glutamate 5-semialdehyde from L-ornithine
Step 1 of 1: ornithine aminotransferase (EC 2.6.1.13). Genes: ASPWEDRAFT_23012 (A0A1L9S162)
  a 2-oxocarboxylate + L-ornithine = L-glutamate 5-semialdehyde + an L-alpha-amino acid [RHEA:13877]

Sub-pathway: L-proline from L-glutamate 5-semialdehyde
Step 1 of 1: pyrroline-5-carboxylate reductase (EC 1.5.1.2). Genes: ASPWEDRAFT_110131 (A0A1L9RIK1)
  L-proline + NADP(+) = (S)-1-pyrroline-5-carboxylate + NADPH + 2 H(+) [RHEA:14109]

Pathway: L-proline biosynthesis (amino-acid biosynthesis) in Aspergillus wentii DTO 134E9.
